Pentose phosphate pathway in Deferribacter desulfuricans SSM1

Genome GCF_000010985.1 (Deferribacterota); 4 of 8 orthologous groups present.

- Rpe, Ribulose-5-phosphate 3-epimerase (COG0036; EC 5.1.3.1): DEFDS_RS10720 (WP_013008817.1, 212 aa)
  D-ribulose 5-phosphate = D-xylulose 5-phosphate
- RpiB, Ribose 5-phosphate isomerase B (COG0698; EC 5.3.1.6): DEFDS_RS02425 (WP_013007226.1, 159 aa)
  aldehydo-D-ribose 5-phosphate = D-ribulose 5-phosphate
- TktA, Transketolase (COG0021; EC 2.2.1.1): DEFDS_RS00365 (WP_013006833.1, 632 aa)
  D-sedoheptulose 7-phosphate + D-glyceraldehyde 3-phosphate = aldehydo-D-ribose 5-phosphate + D-xylulose 5-phosphate
- TalB, Transaldolase (COG0176; EC 2.2.1.2): DEFDS_RS01775 (WP_013007101.1, 214 aa)
  D-sedoheptulose 7-phosphate + D-glyceraldehyde 3-phosphate = D-erythrose 4-phosphate + beta-D-fructose 6-phosphate
Not found in this genome: Zwf (COG0364), Pgl (COG0363), Gnd (COG0362), RpiA (COG0120)
